Propanoate degradation in Grimontia celer

Class: Organic acid metabolism. Proteins placed by automatic annotation (unreviewed entries).

Member: aconitate hydratase (EC 4.2.1.3); 2-methylisocitrate dehydratase (EC 4.2.1.99). Genes: acnB (GCE9029_03880, A0A128FBC2)
  citrate = D-threo-isocitrate [RHEA:10336]
  (2S,3R)-3-hydroxybutane-1,2,3-tricarboxylate = 2-methyl-cis-aconitate + H2O [RHEA:17941]
Member: methylisocitrate lyase (EC 4.1.3.30). Genes: prpB_1 (GCE9029_01332, A0A128EYB8)
  (2S,3R)-3-hydroxybutane-1,2,3-tricarboxylate = pyruvate + succinate [RHEA:16809]
